L-serine biosynthesis in Staphylococcus argenteus

Class: Amino-acid biosynthesis. Proteins placed by automatic annotation (unreviewed entries).

Sub-pathway: L-serine from 3-phospho-D-glycerate
Step 1 of 3: phosphoglycerate dehydrogenase (EC 1.1.1.95); 2-oxoglutarate reductase (EC 1.1.1.399). Genes: serA (BN1326_80255, A0A7U7JV70)
  (2R)-3-phosphoglycerate + NAD(+) = 3-phosphooxypyruvate + NADH + H(+) [RHEA:12641]
  (R)-2-hydroxyglutarate + NAD(+) = 2-oxoglutarate + NADH + H(+) [RHEA:49612]
